A KEGG organism pathway
Organism: Simonsiella muelleri (Prokaryotes > Bacteria > Betaproteobacteria > Simonsiella)
Projected from a reference pathway through KEGG orthologs, so not all of it need apply to this organism.

[Interactions and regulation (reference wiring, genes placed by orthology)]
Thiamine is linked to the complex of BWP33_00025 [thiQ] + BWP33_11120 [thiP] + BWP33_11320 [thiB] (relation type not given).
Molybdate is linked to the complex of BWP33_09860 [modC] + BWP33_09865 [modB] + BWP33_09870 [modA] (relation type not given).
L-Cystine is linked to the complex of BWP33_09160 [tcyC] + BWP33_09165 [tcyB] + BWP33_10420 [tcyA]/BWP33_04135 [tcyA] (relation type not given).
Lipoprotein is linked to the complex of BWP33_06745 [lolD] + BWP33_06740 [lolC_E_F] (relation type not given).
Putrescine is linked to the complex of BWP33_01645 [potI] + BWP33_01635 [potG] + BWP33_00745 [potF]/BWP33_03665 [potF] + BWP33_01640 [potH] (relation type not given).
Lipopolysaccharide is linked to the complex of BWP33_01360 [lptB] + BWP33_00185 [lptG] + BWP33_00190 [lptF] (relation type not given).
Betaine/Choline/L-Proline is linked to the complex of BWP33_10880 [opuA] + BWP33_10885 [opuC] (relation type not given).
D-Methionine is linked to the complex of BWP33_01960 [metN] + BWP33_01965 [metI] + BWP33_01970 [metQ] (relation type not given).
Dipeptide/Heme/5-Aminolevulinate is linked to the complex of BWP33_06630 [dppF] + dppD + BWP33_06640 [dppC] + BWP33_06650 [dppB] + BWP33_04790 [dppA] (relation type not given).
Phospholipid is linked to the complex of BWP33_04390 [mlaF] + BWP33_04380 [mlaE] + BWP33_04370 [mlaC] + BWP33_04375 [mlaD] + BWP33_04365 [mlaB] (relation type not given).

[Genes]
BWP33_09870: molybdate ABC transporter substrate-binding protein [K02020]
BWP33_09865: molybdenum ABC transporter permease subunit [K02018]
BWP33_09860: Fe3+/spermidine/putrescine ABC transporter ATP-binding protein [K02017; EC 7.3.2.5]
BWP33_11320: thiamine ABC transporter substrate-binding protein [K02064]
BWP33_11120: ABC transporter permease [K02063]
BWP33_00025: ABC transporter ATP-binding protein [K02062; EC 7.6.2.15]
BWP33_00745: polyamine ABC transporter substrate-binding protein [K11073]
BWP33_03665: polyamine ABC transporter substrate-binding protein [K11073]
BWP33_01645: polyamine ABC transporter permease [K11074]
BWP33_01640: putrescine/spermidine ABC transporter permease [K11075]
BWP33_01635: polyamine ABC transporter ATP-binding protein [K11076; EC 7.6.2.16]
BWP33_10885: glycine/betaine ABC transporter permease [K05845]
BWP33_10880: proline/glycine betaine ABC transporter ATP-binding protein [K05847; EC 7.6.2.9]
BWP33_04370: transporter [K07323]
BWP33_04375: outer membrane lipid asymmetry maintenance protein MlaD [K02067]
BWP33_04380: ABC transporter permease [K02066]
BWP33_04365: hypothetical protein [K07122]
BWP33_04390: ABC transporter ATP-binding protein [K02065]
BWP33_10420: amino acid ABC transporter substrate-binding protein [K02424]
BWP33_04135: amino acid ABC transporter substrate-binding protein [K02424]
BWP33_09165: cysteine ABC transporter permease [K10009]
BWP33_09160: polar amino acid ABC transporter ATP-binding protein [K10010; EC 7.4.2.1]
BWP33_01970: hypothetical protein [K02073]
BWP33_01965: methionine ABC transporter ATP-binding protein [K02072]
BWP33_01960: ABC transporter [K02071]
BWP33_04790: ABC transporter substrate-binding protein [K12368]
BWP33_06650: peptide ABC transporter permease [K12369]
BWP33_06640: dipeptide ABC transporter permease DppC [K12370]
dppD (BWP33_06635): ABC transporter ATP-binding protein [K12371]
BWP33_06630: ABC transporter ATP-binding protein [K12372]
BWP33_06740: permease [K09808]
BWP33_06745: lipoprotein releasing system, ATP-binding protein [K09810; EC 7.6.2.-]
BWP33_00190: LPS export ABC transporter permease LptF [K07091]
BWP33_00185: LPS export ABC transporter permease LptG [K11720]
BWP33_01360: ABC transporter ATP-binding protein [K06861; EC 7.5.2.5]
BWP33_04740: hypothetical protein [K19341]
BWP33_04745: ABC transporter ATP-binding protein [K19340]
BWP33_11305: ABC transporter permease [K09811]
BWP33_11310: cell division ATP-binding protein FtsE [K09812]
BWP33_01115: lipid A export permease/ATP-binding protein MsbA [K11085; EC 7.5.2.6]
BWP33_11295: multidrug ABC transporter ATP-binding protein [K18893]
BWP33_05880: type I secretion system permease/ATPase [K12541]
BWP33_01935: macrolide ABC transporter permease/ATP-binding protein MacB [K05685; EC 7.6.2.-]
BWP33_02165: ABC transporter ATP-binding protein [K02471]

The pathway described above: ABC transporters - Simonsiella muelleri
KEGG pathway smur02010
Class: Environmental Information Processing > Membrane transport

The ATP-binding cassette (ABC) transporters form one of the largest known protein families, and are widespread in bacteria, archaea, and eukaryotes. They couple ATP hydrolysis to active transport of a wide variety of substrates such as ions, sugars, lipids, sterols, peptides, proteins, and drugs. The structure of a prokaryotic ABC transporter usually consists of three components; typically two integral membrane proteins each having six transmembrane segments, two peripheral proteins that bind and hydrolyze ATP, and a periplasmic (or lipoprotein) substrate-binding protein. Many of the genes for the three components form operons as in fact observed in many bacterial and archaeal genomes. On the other hand, in a typical eukaryotic ABC transporter, the membrane spanning protein and the ATP-binding protein are fused, forming a multi-domain protein with the membrane-spanning domain (MSD) and the nucleotide-binding domain (NBD).
